A KEGG organism pathway
Organism: Megasphaera elsdenii (Prokaryotes > Bacteria > other Bacillota > Megasphaera)
Genes are placed on KEGG's reference pathway by orthology. The organism may not use every step.

Reaction sequence 1
(1) D-Glucose 1-phosphate => dTDP-glucose. dTTP + D-Glucose 1-phosphate <=> Diphosphate + dTDP-glucose (R02328, EC 2.7.7.24). Catalysed by glucose-1-phosphate thymidylyltransferase: MELS_1889.
(2) dTDP-glucose => dTDP-4-oxo-6-deoxy-D-glucose. dTDP-glucose <=> dTDP-4-oxo-6-deoxy-D-glucose + H2O (R06513, EC 4.2.1.46). Catalysed by dTDP-glucose 4,6-dehydratase: MELS_1887.
(3) dTDP-4-oxo-6-deoxy-D-glucose <=> dTDP-4-dehydro-beta-L-rhamnose (R06514, EC 5.1.3.13). Catalysed by dTDP-4-dehydrorhamnose 3,5-epimerase: MELS_1883.
(4) dTDP-4-dehydro-beta-L-rhamnose => dTDP-L-rhamnose. dTDP-L-rhamnose + NADP+ <=> dTDP-4-dehydro-beta-L-rhamnose + NADPH + H+ (R02777, EC 1.1.1.133). Catalysed by dTDP-4-dehydrorhamnose reductase: MELS_1884.

Compounds on the reference map, across all species
D-Glucose 1-phosphate; dTDP-4-dehydro-beta-L-rhamnose; dTDP-glucose; dTDP-6-deoxy-beta-L-talose; dTDP-L-rhamnose; dTDP-4-amino-4,6-dideoxy-D-glucose; dTDP-D-glucuronate; dTDP-3,4-dioxo-2,6-dideoxy-D-glucose; dTDP-D-fucose; dTDP-4-dimethylamino-4,6-dideoxy-5-C-methyl-D-allose; dTDP-4-oxo-5-C-methyl-L-rhamnose; dTDP-4-amino-4,6-dideoxy-5-C-methyl-D-allose; dTDP-4-oxo-6-deoxy-D-glucose; dTDP-3-oxo-6-deoxy-D-glucose; dTDP-3-oxo-4,6-dideoxy-D-glucose; dTDP-3-amino-3,4,6-trideoxy-D-glucose; dTDP-D-desosamine; dTDP-6-deoxy-D-allose; dTDP-3-methyl-4-oxo-2,6-dideoxy-L-allose; dTDP-L-mycarose; Maltol; dTDP-L-megosamine; dTDP-L-olivose; dTDP-L-oleandrose; dTDP-4-oxo-2,6-dideoxy-D-glucose; dTDP-3-amino-3,6-dideoxy-D-glucose; dTDP-4-oxo-6-deoxy-D-allose; dTDP-4-oxo-2,6-dideoxy-L-mannose; dTDP-4-oxo-2,6-dideoxy-D-allose; dTDP-D-mycaminose; dTDP-3-amino-2,3,6-trideoxy-4-keto-D-glucose; dTDP-5-dimethyl-L-lyxose; dTDP-3-oxo-2,6-dideoxy-D-glucose; dTDP-2,6-dideoxy-D-kanosamine; dTDP-D-angolosamine; dTDP-4-oxo-2,3,6-trideoxy-D-glucose; dTDP-4-amino-2,3,4,6-tetradeoxy-D-glucose; dTDP-D-forosamine; dTDP-3-methyl-4-oxo-2,6-dideoxy-D-glucose; dTDP-3-amino-3,6-dideoxy-alpha-D-galactopyranose; dTDP-3-dimethylamino-3,6-dideoxy-alpha-D-galactopyranose; dTDP-3-dehydro-6-deoxy-alpha-D-galactopyranose; dTDP-3-acetamido-3,6-dideoxy-alpha-D-galactopyranose; dTDP-alpha-D-fucofuranose; dTDP-3-O-methyl-4-oxo-2,6-dideoxy-L-mannose; dTDP-3-N,N-dimethylamino-2,3,6-trideoxy-4-keto-D-glucose; dTDP-3-N,N-dimethylamino-4-oxo-2,3,6-trideoxy-L-allose; dTDP-4-hydroxyamino-4,6-dideoxy-alpha-D-glucose; dTDP-4-deoxy-4-thio-alpha-D-digitoxose; dTDP-3-O-methyl-beta-L-rhamnose; dTDP-4-oxo-alpha-D-xylose; dTDP-4-oxo-2-deoxy-alpha-D-pentos-2-ene; dTDP-4-oxo-2-deoxy-beta-L-xylose; dTDP-4-amino-2,4-dideoxy-beta-L-xylose; dTDP-4-methylamino-2,4-dideoxy-beta-L-xylose; dTDP-4-ethylamino-3-O-methyl-2,4-dideoxy-L-threo-pentopyranose; dTDP-3-methyl-4-oxo-alpha-D-ribopyranose; dTDP-madurosamine

Name of this pathway: Polyketide sugar unit biosynthesis - Megasphaera elsdenii
KEGG pathway med00523
Class: Metabolism > Metabolism of terpenoids and polyketides

Modules complete in this genome
* dTDP-L-Rha biosynthesis, Glc-1P => dTDP-L-Rha (M00793)
